Protein modification
Actinidia chinensis, MapMan bin assignment (PLAZA 5.0)

Identifier: 18
Child terms with annotated genes: Protein modification > glycosylation (102); Protein modification > methylation (6); Protein modification > targeting peptide maturation (66); Protein modification > cysteine disulfide formation (25); Protein modification > protein folding (64); Protein modification > acetylation (16); Protein modification > lipidation (46); Protein modification > phosphorylation (1105); Protein modification > ADP-ribosylation (6); Protein modification > tyrosine sulfation (1); Protein modification > S-nitrosylation (4); Protein modification > S-glutathionylation (25); Protein modification > hydroxylation (14)

Protein modification > glycosylation (102):
Actinidia00105, Actinidia00437, Actinidia00502, Actinidia00516, Actinidia00518, Actinidia00577, Actinidia00642, Actinidia00915, Actinidia01177, Actinidia01250, Actinidia01405, Actinidia02659, Actinidia02894, Actinidia02980, Actinidia03704, Actinidia03705, Actinidia03911, Actinidia04015, Actinidia05042, Actinidia05402, Actinidia05713, Actinidia05834, Actinidia06049, Actinidia06236, Actinidia06586,
Actinidia06763, Actinidia07305, Actinidia07478, Actinidia07868, Actinidia08614, Actinidia09046, Actinidia09442, Actinidia09536, Actinidia09537, Actinidia09538, Actinidia09803, Actinidia10156, Actinidia12571, Actinidia13047, Actinidia13138, Actinidia13585, Actinidia13878, Actinidia14011, Actinidia14051, Actinidia14100, Actinidia14779, Actinidia14785, Actinidia15311, Actinidia15516, Actinidia17067,
Actinidia17576, Actinidia17633, Actinidia17822, Actinidia18135, Actinidia18802, Actinidia18833, Actinidia18837, Actinidia18841, Actinidia19064, Actinidia19506, Actinidia20042, Actinidia20436, Actinidia20473, Actinidia20576, Actinidia20697, Actinidia20848, Actinidia21875, Actinidia22378, Actinidia22559, Actinidia23081, Actinidia23338, Actinidia24335, Actinidia24991, Actinidia25417, Actinidia25800,
Actinidia26242, Actinidia26464, Actinidia26757, Actinidia26947, Actinidia27958, Actinidia30052, Actinidia30157, Actinidia30158, Actinidia30740, Actinidia30939, Actinidia31721, Actinidia31898, Actinidia32660, Actinidia33786, Actinidia33916, Actinidia34184, Actinidia34345, Actinidia34704, Actinidia34972, Actinidia35211, Actinidia35820, Actinidia36541, Actinidia37517, Actinidia37921, Actinidia38142,
Actinidia38799, Actinidia39193

Protein modification > methylation (6):
Actinidia08012, Actinidia14431, Actinidia22012, Actinidia26410, Actinidia35903, Actinidia40445

Protein modification > targeting peptide maturation (66):
Actinidia00451, Actinidia00452, Actinidia00934, Actinidia01987, Actinidia01998, Actinidia02839, Actinidia03126, Actinidia03929, Actinidia04824, Actinidia05715, Actinidia05959, Actinidia06481, Actinidia06618, Actinidia06957, Actinidia07413, Actinidia07672, Actinidia08077, Actinidia08387, Actinidia09361, Actinidia09657, Actinidia11597, Actinidia12700, Actinidia13919, Actinidia15221, Actinidia15538,
Actinidia15784, Actinidia16128, Actinidia16727, Actinidia16874, Actinidia17196, Actinidia17502, Actinidia19802, Actinidia20379, Actinidia20702, Actinidia21285, Actinidia21994, Actinidia22593, Actinidia23618, Actinidia23621, Actinidia23988, Actinidia24974, Actinidia25023, Actinidia25269, Actinidia26395, Actinidia26781, Actinidia28640, Actinidia29108, Actinidia29689, Actinidia29855, Actinidia31826,
Actinidia32677, Actinidia32680, Actinidia32952, Actinidia33417, Actinidia34608, Actinidia35393, Actinidia35909, Actinidia35911, Actinidia35932, Actinidia35970, Actinidia36143, Actinidia37159, Actinidia37837, Actinidia38044, Actinidia39767, Actinidia40465

Protein modification > cysteine disulfide formation (25):
- Actinidia20595
- Actinidia22932
- Actinidia00443
- Actinidia12331
- Actinidia17396
- Actinidia02625
- Actinidia14944
- Actinidia38278
- Actinidia01571
- Actinidia16850
- Actinidia03729
- Actinidia04367
- Actinidia02574
- Actinidia01813
- Actinidia34369
- Actinidia03745
- Actinidia03062
- Actinidia15414
- Actinidia09754
- Actinidia32735
- Actinidia21675
- Actinidia07116
- Actinidia12953
- Actinidia13730
- Actinidia27983

Protein modification > protein folding (64):
- Actinidia00294
- Actinidia00463
- Actinidia01164
- Actinidia02935
- Actinidia04874
- Actinidia06225
- Actinidia07914
- Actinidia08048
- Actinidia08049
- Actinidia09454
- Actinidia09455
- Actinidia10148
- Actinidia10211
- Actinidia10571
- Actinidia10887
- Actinidia11209
- Actinidia11983
- Actinidia12651
- Actinidia12687
- Actinidia12695
- Actinidia13813
- Actinidia14017
- Actinidia14618
- Actinidia15686
- Actinidia15935
- Actinidia16095
- Actinidia16931
- Actinidia18902
- Actinidia19403
- Actinidia20487
- Actinidia20962
- Actinidia21147
- Actinidia22113
- Actinidia22369
- Actinidia23242
- Actinidia23376
- Actinidia23775
- Actinidia23776
- Actinidia23777
- Actinidia24195
- Actinidia25036
- Actinidia25710
- Actinidia27098
- Actinidia27847
- Actinidia28942
- Actinidia29701
- Actinidia30375
- Actinidia30582
- Actinidia30622
- Actinidia30623
- Actinidia30625
- Actinidia31003
- Actinidia31072
- Actinidia31237
- Actinidia31241
- Actinidia33459
- Actinidia33465
- Actinidia34742
- Actinidia35123
- Actinidia35369
- Actinidia36432
- Actinidia36506
- Actinidia37910
- Actinidia38947

Protein modification > acetylation (16):
Actinidia01792 Actinidia06769 Actinidia08752 Actinidia09846 Actinidia13266 Actinidia15825 Actinidia20317 Actinidia21118 Actinidia23196 Actinidia26371 Actinidia32448 Actinidia32610 Actinidia34668 Actinidia38722 Actinidia38723 Actinidia38854

Protein modification > lipidation (46):
Actinidia00331, Actinidia00342, Actinidia02419, Actinidia02429, Actinidia02641, Actinidia03889, Actinidia03999, Actinidia05225, Actinidia06853, Actinidia06926, Actinidia09175, Actinidia09177, Actinidia09292, Actinidia09473, Actinidia11184, Actinidia11305, Actinidia12823, Actinidia15750, Actinidia16523, Actinidia16943, Actinidia17356, Actinidia18259, Actinidia20955, Actinidia21669, Actinidia21906,
Actinidia22895, Actinidia23714, Actinidia25464, Actinidia25987, Actinidia26043, Actinidia26359, Actinidia27405, Actinidia28193, Actinidia29224, Actinidia30063, Actinidia31469, Actinidia35742, Actinidia35772, Actinidia35971, Actinidia36063, Actinidia36083, Actinidia37297, Actinidia37745, Actinidia38707, Actinidia39095, Actinidia39186

Protein modification > phosphorylation (1105):
Actinidia00028 Actinidia00048 Actinidia00067 Actinidia00082 Actinidia00089 Actinidia00116 Actinidia00224 Actinidia00316 Actinidia00393 Actinidia00413 Actinidia00431 Actinidia00461 Actinidia00527 Actinidia00551 Actinidia00634 Actinidia00694 Actinidia00788 Actinidia00790 Actinidia00817 Actinidia00873 Actinidia00876 Actinidia00909 Actinidia00952 Actinidia00991 Actinidia01002
Actinidia01058 Actinidia01126 Actinidia01149 Actinidia01180 Actinidia01183 Actinidia01204 Actinidia01215 Actinidia01267 Actinidia01311 Actinidia01362 Actinidia01364 Actinidia01378 Actinidia01462 Actinidia01613 Actinidia01622 Actinidia01645 Actinidia01666 Actinidia01741 Actinidia01742 Actinidia01847 Actinidia01850 Actinidia01876 Actinidia01878 Actinidia01920 Actinidia01939
Actinidia01943 Actinidia01956 Actinidia02011 Actinidia02017 Actinidia02036 Actinidia02069 Actinidia02286 Actinidia02371 Actinidia02406 Actinidia02407 Actinidia02423 Actinidia02432 Actinidia02473 Actinidia02475 Actinidia02476 Actinidia02515 Actinidia02551 Actinidia02579 Actinidia02597 Actinidia02654 Actinidia02665 Actinidia02681 Actinidia02915 Actinidia02922 Actinidia02944
Actinidia02997 Actinidia03093 Actinidia03114 Actinidia03282 Actinidia03297 Actinidia03309 Actinidia03312 Actinidia03320 Actinidia03331 Actinidia03333 Actinidia03346 Actinidia03384 Actinidia03387 Actinidia03410 Actinidia03413 Actinidia03426 Actinidia03498 Actinidia03530 Actinidia03552 Actinidia03555 Actinidia03589 Actinidia03599 Actinidia03600 Actinidia03630 Actinidia03639
Actinidia03653 Actinidia03736 Actinidia03761 Actinidia03890 Actinidia03931 Actinidia04000 Actinidia04044 Actinidia04108 Actinidia04123 Actinidia04134 Actinidia04164 Actinidia04218 Actinidia04258 Actinidia04290 Actinidia04291 Actinidia04296 Actinidia04311 Actinidia04378 Actinidia04404 Actinidia04555 Actinidia04671 Actinidia04815 Actinidia04858 Actinidia04861 Actinidia04864
Actinidia04924 Actinidia04984 Actinidia04993 Actinidia05079 Actinidia05254 Actinidia05275 Actinidia05309 Actinidia05316 Actinidia05338 Actinidia05356 Actinidia05358 Actinidia05365 Actinidia05370 Actinidia05386 Actinidia05392 Actinidia05446 Actinidia05527 Actinidia05555 Actinidia05597 Actinidia05613 Actinidia05638 Actinidia05641 Actinidia05705 Actinidia05732 Actinidia05781
Actinidia05805 Actinidia05838 Actinidia05876 Actinidia05922 Actinidia05944 Actinidia05991 Actinidia06008 Actinidia06012 Actinidia06016 Actinidia06109 Actinidia06181 Actinidia06193 Actinidia06297 Actinidia06382 Actinidia06450 Actinidia06477 Actinidia06491 Actinidia06508 Actinidia06576 Actinidia06604 Actinidia06657 Actinidia06711 Actinidia06801 Actinidia06835 Actinidia06839
Actinidia06850 Actinidia06858 Actinidia06884 Actinidia06887 Actinidia06996 Actinidia06999 Actinidia07002 Actinidia07033 Actinidia07038 Actinidia07040 Actinidia07094 Actinidia07130 Actinidia07150 Actinidia07155 Actinidia07156 Actinidia07164 Actinidia07199 Actinidia07225 Actinidia07273 Actinidia07274 Actinidia07283 Actinidia07287 Actinidia07308 Actinidia07309 Actinidia07327
Actinidia07369 Actinidia07392 Actinidia07402 Actinidia07414 Actinidia07488 Actinidia07559 Actinidia07564 Actinidia07567 Actinidia07568 Actinidia07586 Actinidia07646 Actinidia07648 Actinidia07661 Actinidia07670 Actinidia07737 Actinidia07782 Actinidia07789 Actinidia07867 Actinidia07910 Actinidia07953 Actinidia08074 Actinidia08078 Actinidia08122 Actinidia08145 Actinidia08177
Actinidia08424 Actinidia08450 Actinidia08506 Actinidia08520 Actinidia08553 Actinidia08616 Actinidia08685 Actinidia08710 Actinidia08711 Actinidia08795 Actinidia08869 Actinidia08893 Actinidia08915 Actinidia08940 Actinidia08943 Actinidia08965 Actinidia09004 Actinidia09021 Actinidia09022 Actinidia09057 Actinidia09063 Actinidia09073 Actinidia09074 Actinidia09114 Actinidia09235
Actinidia09261 Actinidia09262 Actinidia09263 Actinidia09264 Actinidia09351 Actinidia09363 Actinidia09366 Actinidia09383 Actinidia09394 Actinidia09397 Actinidia09424 Actinidia09438 Actinidia09485 Actinidia09514 Actinidia09531 Actinidia09532 Actinidia09571 Actinidia09600 Actinidia09617 Actinidia09687 Actinidia09723 Actinidia09733 Actinidia09750 Actinidia09775 Actinidia09788
Actinidia09796 Actinidia09876 Actinidia09884 Actinidia09889 Actinidia09991 Actinidia10008 Actinidia10020 Actinidia10050 Actinidia10107 Actinidia10174 Actinidia10185 Actinidia10251 Actinidia10252 Actinidia10284 Actinidia10403 Actinidia10431 Actinidia10527 Actinidia10766 Actinidia10792 Actinidia10796 Actinidia10806 Actinidia10867 Actinidia10869 Actinidia10949 Actinidia11026
Actinidia11068 Actinidia11114 Actinidia11162 Actinidia11181 Actinidia11182 Actinidia11189 Actinidia11191 Actinidia11205 Actinidia11276 Actinidia11277 Actinidia11302 Actinidia11322 Actinidia11333 Actinidia11336 Actinidia11344 Actinidia11393 Actinidia11438 Actinidia11460 Actinidia11466 Actinidia11484 Actinidia11485 Actinidia11497 Actinidia11500 Actinidia11509 Actinidia11517
Actinidia11520 Actinidia11559 Actinidia11579 Actinidia11613 Actinidia11616 Actinidia11632 Actinidia11634 Actinidia11678 Actinidia11716 Actinidia11783 Actinidia11816 Actinidia11868 Actinidia11911 Actinidia11922 Actinidia11944 Actinidia11990 Actinidia12000 Actinidia12013 Actinidia12020 Actinidia12062 Actinidia12067 Actinidia12103 Actinidia12109 Actinidia12118 Actinidia12129
Actinidia12137 Actinidia12253 Actinidia12274 Actinidia12281 Actinidia12303 Actinidia12330 Actinidia12437 Actinidia12447 Actinidia12615 Actinidia12637 Actinidia12645 Actinidia12701 Actinidia12720 Actinidia12799 Actinidia12825 Actinidia12898 Actinidia12899 Actinidia12939 Actinidia12975 Actinidia13074 Actinidia13088 Actinidia13141 Actinidia13188 Actinidia13207 Actinidia13243
Actinidia13274 Actinidia13303 Actinidia13366 Actinidia13391 Actinidia13447 Actinidia13493 Actinidia13512 Actinidia13516 Actinidia13533 Actinidia13547 Actinidia13566 Actinidia13603 Actinidia13604 Actinidia13732 Actinidia13741 Actinidia13825 Actinidia13890 Actinidia13938 Actinidia13939 Actinidia13946 Actinidia14062 Actinidia14143 Actinidia14144 Actinidia14155 Actinidia14190
Actinidia14212 Actinidia14263 Actinidia14305 Actinidia14320 Actinidia14392 Actinidia14463 Actinidia14510 Actinidia14528 Actinidia14551 Actinidia14556 Actinidia14571 Actinidia14606 Actinidia14633 Actinidia14637 Actinidia14671 Actinidia14687 Actinidia14691 Actinidia14713 Actinidia14746 Actinidia14853 Actinidia14869 Actinidia14922 Actinidia15068 Actinidia15103 Actinidia15144
Actinidia15181 Actinidia15193 Actinidia15195 Actinidia15196 Actinidia15197 Actinidia15198 Actinidia15210 Actinidia15215 Actinidia15269 Actinidia15283 Actinidia15285 Actinidia15314 Actinidia15333 Actinidia15459 Actinidia15486 Actinidia15500 Actinidia15501 Actinidia15511 Actinidia15532 Actinidia15592 Actinidia15706 Actinidia15758 Actinidia15834 Actinidia15981 Actinidia16135
Actinidia16155 Actinidia16179 Actinidia16235 Actinidia16261 Actinidia16306 Actinidia16338 Actinidia16402 Actinidia16441 Actinidia16460 Actinidia16470 Actinidia16519 Actinidia16535 Actinidia16553 Actinidia16594 Actinidia16595 Actinidia16596 Actinidia16597 Actinidia16634 Actinidia16635 Actinidia16640 Actinidia16676 Actinidia16677 Actinidia16728 Actinidia16743 Actinidia16764
Actinidia16782 Actinidia16785 Actinidia16786 Actinidia16787 Actinidia16790 Actinidia16794 Actinidia16838 Actinidia16928 Actinidia16949 Actinidia16952 Actinidia17049 Actinidia17050 Actinidia17063 Actinidia17085 Actinidia17100 Actinidia17111 Actinidia17118 Actinidia17136 Actinidia17170 Actinidia17187 Actinidia17189 Actinidia17238 Actinidia17272 Actinidia17283 Actinidia17326
Actinidia17336 Actinidia17354 Actinidia17367 Actinidia17372 Actinidia17392 Actinidia17398 Actinidia17410 Actinidia17443 Actinidia17459 Actinidia17460 Actinidia17512 Actinidia17515 Actinidia17568 Actinidia17590 Actinidia17643 Actinidia17808 Actinidia17940 Actinidia17958 Actinidia17960 Actinidia17970 Actinidia17991 Actinidia17997 Actinidia18029 Actinidia18038 Actinidia18046
Actinidia18052 Actinidia18055 Actinidia18056 Actinidia18058 Actinidia18059 Actinidia18060 Actinidia18061 Actinidia18063 Actinidia18066 Actinidia18090 Actinidia18101 Actinidia18158 Actinidia18209 Actinidia18231 Actinidia18368 Actinidia18384 Actinidia18405 Actinidia18409 Actinidia18455 Actinidia18489 Actinidia18509 Actinidia18562 Actinidia18576 Actinidia18867 Actinidia18871
Actinidia18903 Actinidia18904 Actinidia18923 Actinidia18962 Actinidia19137 Actinidia19154 Actinidia19155 Actinidia19176 Actinidia19270 Actinidia19272 Actinidia19333 Actinidia19344 Actinidia19358 Actinidia19365 Actinidia19492 Actinidia19598 Actinidia19599 Actinidia19658 Actinidia19696 Actinidia19719 Actinidia19730 Actinidia19754 Actinidia19798 Actinidia19808 Actinidia19845
Actinidia19960 Actinidia19994 Actinidia20014 Actinidia20027 Actinidia20065 Actinidia20079 Actinidia20287 Actinidia20322 Actinidia20332 Actinidia20376 Actinidia20390 Actinidia20405 Actinidia20449 Actinidia20456 Actinidia20537 Actinidia20572 Actinidia20578 Actinidia20596 Actinidia20723 Actinidia20727 Actinidia20735 Actinidia20767 Actinidia20785 Actinidia20789 Actinidia20801
Actinidia20855 Actinidia20878 Actinidia20900 Actinidia20917 Actinidia20983 Actinidia21085 Actinidia21086 Actinidia21133 Actinidia21134 Actinidia21139 Actinidia21234 Actinidia21274 Actinidia21281 Actinidia21363 Actinidia21364 Actinidia21501 Actinidia21505 Actinidia21509 Actinidia21571 Actinidia21605 Actinidia21625 Actinidia21649 Actinidia21706 Actinidia21717 Actinidia21746
Actinidia21763 Actinidia21774 Actinidia21794 Actinidia21825 Actinidia21847 Actinidia21853 Actinidia21856 Actinidia21879 Actinidia21897 Actinidia21898 Actinidia21940 Actinidia21976 Actinidia22007 Actinidia22011 Actinidia22084 Actinidia22138 Actinidia22197 Actinidia22274 Actinidia22296 Actinidia22312 Actinidia22335 Actinidia22344 Actinidia22354 Actinidia22417 Actinidia22427
Actinidia22480 Actinidia22570 Actinidia22581 Actinidia22601 Actinidia22620 Actinidia22632 Actinidia22668 Actinidia22681 Actinidia22704 Actinidia22713 Actinidia22790 Actinidia22860 Actinidia22889 Actinidia22892 Actinidia22903 Actinidia22933 Actinidia22943 Actinidia22975 Actinidia22997 Actinidia23024 Actinidia23027 Actinidia23088 Actinidia23153 Actinidia23179 Actinidia23200
Actinidia23224 Actinidia23268 Actinidia23278 Actinidia23313 Actinidia23329 Actinidia23377 Actinidia23382 Actinidia23429 Actinidia23458 Actinidia23498 Actinidia23509 Actinidia23602 Actinidia23603 Actinidia23611 Actinidia23651 Actinidia23677 Actinidia23699 Actinidia23726 Actinidia23774 Actinidia23783 Actinidia23916 Actinidia23919 Actinidia23921 Actinidia23943 Actinidia23990
Actinidia23998 Actinidia24052 Actinidia24119 Actinidia24121 Actinidia24127 Actinidia24165 Actinidia24190 Actinidia24257 Actinidia24263 Actinidia24290 Actinidia24294 Actinidia24482 Actinidia24525 Actinidia24537 Actinidia24538 Actinidia24651 Actinidia24663 Actinidia24779 Actinidia24800 Actinidia24840 Actinidia24865 Actinidia24914 Actinidia24922 Actinidia25022 Actinidia25032
Actinidia25046 Actinidia25119 Actinidia25233 Actinidia25239 Actinidia25241 Actinidia25291 Actinidia25331 Actinidia25483 Actinidia25492 Actinidia25530 Actinidia25580 Actinidia25598 Actinidia25610 Actinidia25688 Actinidia25733 Actinidia25737 Actinidia25764 Actinidia25768 Actinidia25772 Actinidia25774 Actinidia25860 Actinidia25875 Actinidia25889 Actinidia25915 Actinidia25922
Actinidia25926 Actinidia25950 Actinidia25986 Actinidia25994 Actinidia26044 Actinidia26045 Actinidia26065 Actinidia26070 Actinidia26117 Actinidia26125 Actinidia26127 Actinidia26177 Actinidia26185 Actinidia26305 Actinidia26332 Actinidia26350 Actinidia26374 Actinidia26407 Actinidia26434 Actinidia26488 Actinidia26493 Actinidia26613 Actinidia26873 Actinidia27163 Actinidia27288
Actinidia27349 Actinidia27368 Actinidia27384 Actinidia27500 Actinidia27728 Actinidia27806 Actinidia27902 Actinidia28054 Actinidia28068 Actinidia28093 Actinidia28095 Actinidia28105 Actinidia28224 Actinidia28239 Actinidia28250 Actinidia28444 Actinidia28512 Actinidia28517 Actinidia28588 Actinidia28606 Actinidia28611 Actinidia28648 Actinidia28745 Actinidia28760 Actinidia28820
Actinidia28849 Actinidia28858 Actinidia28887 Actinidia28918 Actinidia28958 Actinidia28963 Actinidia28973 Actinidia29000 Actinidia29003 Actinidia29026 Actinidia29033 Actinidia29042 Actinidia29094 Actinidia29195 Actinidia29322 Actinidia29323 Actinidia29327 Actinidia29376 Actinidia29406 Actinidia29429 Actinidia29435 Actinidia29436 Actinidia29443 Actinidia29451 Actinidia29564
Actinidia29567 Actinidia29650 Actinidia29703 Actinidia29730 Actinidia29783 Actinidia29850 Actinidia29903 Actinidia30028 Actinidia30030 Actinidia30074 Actinidia30084 Actinidia30093 Actinidia30112 Actinidia30153 Actinidia30168 Actinidia30173 Actinidia30239 Actinidia30288 Actinidia30338 Actinidia30342 Actinidia30373 Actinidia30385 Actinidia30426 Actinidia30463 Actinidia30466
Actinidia30612 Actinidia30651 Actinidia30662 Actinidia30668 Actinidia30777 Actinidia30944 Actinidia30982 Actinidia30987 Actinidia31011 Actinidia31187 Actinidia31189 Actinidia31291 Actinidia31301 Actinidia31322 Actinidia31385 Actinidia31442 Actinidia31485 Actinidia31489 Actinidia31498 Actinidia31535 Actinidia31585 Actinidia31676 Actinidia31718 Actinidia31915 Actinidia32026
Actinidia32032 Actinidia32101 Actinidia32137 Actinidia32162 Actinidia32165 Actinidia32166 Actinidia32257 Actinidia32356 Actinidia32357 Actinidia32360 Actinidia32377 Actinidia32428 Actinidia32466 Actinidia32485 Actinidia32502 Actinidia32525 Actinidia32527 Actinidia32542 Actinidia32560 Actinidia32565 Actinidia32568 Actinidia32635 Actinidia32656 Actinidia32664 Actinidia32699
Actinidia32700 Actinidia32824 Actinidia32829 Actinidia32906 Actinidia33016 Actinidia33062 Actinidia33089 Actinidia33095 Actinidia33101 Actinidia33170 Actinidia33252 Actinidia33299 Actinidia33345 Actinidia33363 Actinidia33364 Actinidia33366 Actinidia33438 Actinidia33519 Actinidia33533 Actinidia33551 Actinidia33634 Actinidia33670 Actinidia33724 Actinidia33736 Actinidia33753
Actinidia33805 Actinidia33815 Actinidia33838 Actinidia33847 Actinidia33898 Actinidia33923 Actinidia33962 Actinidia34003 Actinidia34072 Actinidia34132 Actinidia34137 Actinidia34186 Actinidia34205 Actinidia34346 Actinidia34377 Actinidia34409 Actinidia34424 Actinidia34425 Actinidia34429 Actinidia34463 Actinidia34502 Actinidia34555 Actinidia34637 Actinidia34653 Actinidia34681
Actinidia34744 Actinidia34756 Actinidia34798 Actinidia35096 Actinidia35119 Actinidia35122 Actinidia35155 Actinidia35184 Actinidia35202 Actinidia35285 Actinidia35392 Actinidia35402 Actinidia35410 Actinidia35485 Actinidia35539 Actinidia35582 Actinidia35585 Actinidia35592 Actinidia35593 Actinidia35610 Actinidia35687 Actinidia35693 Actinidia35733 Actinidia35768 Actinidia35827
Actinidia35904 Actinidia35942 Actinidia35947 Actinidia36081 Actinidia36093 Actinidia36101 Actinidia36246 Actinidia36251 Actinidia36286 Actinidia36303 Actinidia36399 Actinidia36439 Actinidia36504 Actinidia36543 Actinidia36550 Actinidia36585 Actinidia36636 Actinidia36828 Actinidia36858 Actinidia36873 Actinidia37025 Actinidia37057 Actinidia37142 Actinidia37153 Actinidia37199
Actinidia37200 Actinidia37207 Actinidia37281 Actinidia37347 Actinidia37418 Actinidia37439 Actinidia37565 Actinidia37575 Actinidia37577 Actinidia37586 Actinidia37587 Actinidia37597 Actinidia37605 Actinidia37643 Actinidia37660 Actinidia37682 Actinidia37693 Actinidia37714 Actinidia37770 Actinidia37808 Actinidia37878 Actinidia37912 Actinidia37938 Actinidia37996 Actinidia38069
Actinidia38199 Actinidia38269 Actinidia38300 Actinidia38327 Actinidia38334 Actinidia38367 Actinidia38429 Actinidia38430 Actinidia38456 Actinidia38527 Actinidia38535 Actinidia38560 Actinidia38569 Actinidia38582 Actinidia38587 Actinidia38591 Actinidia38654 Actinidia38699 Actinidia38739 Actinidia38743 Actinidia38803 Actinidia38838 Actinidia38861 Actinidia38881 Actinidia38937
Actinidia38944 Actinidia38972 Actinidia38993 Actinidia39000 Actinidia39017 Actinidia39073 Actinidia39097 Actinidia39098 Actinidia39118 Actinidia39121 Actinidia39138 Actinidia39260 Actinidia39295 Actinidia39306 Actinidia39323 Actinidia39354 Actinidia39358 Actinidia39364 Actinidia39413 Actinidia39516 Actinidia39533 Actinidia39547 Actinidia39594 Actinidia39640 Actinidia39699
Actinidia39700 Actinidia39704 Actinidia39708 Actinidia39726 Actinidia39775 Actinidia39822 Actinidia39849 Actinidia39871 Actinidia39883 Actinidia39909 Actinidia39952 Actinidia39957 Actinidia39981 Actinidia39994 Actinidia40041 Actinidia40045 Actinidia40046 Actinidia40054 Actinidia40128 Actinidia40224 Actinidia40243 Actinidia40250 Actinidia40257 Actinidia40360 Actinidia40370
Actinidia40380 Actinidia40383 Actinidia40422 Actinidia40450 Actinidia40480

Protein modification > ADP-ribosylation (6):
Actinidia09565, Actinidia18391, Actinidia21190, Actinidia21191, Actinidia21205, Actinidia24207

Protein modification > tyrosine sulfation (1):
Actinidia03722

Protein modification > S-nitrosylation (4):
- Actinidia19228
- Actinidia09507
- Actinidia22507
- Actinidia29804

Protein modification > S-glutathionylation (25):
Actinidia01224, Actinidia01940, Actinidia01941, Actinidia04530, Actinidia05879, Actinidia06009, Actinidia07607, Actinidia09618, Actinidia10992, Actinidia14314, Actinidia16577, Actinidia18179, Actinidia19107, Actinidia21071, Actinidia21072, Actinidia21073, Actinidia24848, Actinidia24850, Actinidia30109, Actinidia36100, Actinidia36224, Actinidia37566, Actinidia37739, Actinidia39485, Actinidia40492

Protein modification > hydroxylation (14):
Actinidia11998, Actinidia34128, Actinidia36444, Actinidia36047, Actinidia37948, Actinidia17405, Actinidia00066, Actinidia34373, Actinidia22938, Actinidia38742, Actinidia25885, Actinidia02721, Actinidia29764, Actinidia32944
